Bacterial cellulose biosynthesis in Burkholderia multivorans ATCC 17616

Class: Glycan metabolism. Proteins placed by automatic annotation (unreviewed entries).

Member: cellulose synthase (UDP-forming) (EC 2.4.1.12). Genes: BMULJ_01320 (A0A0H3KEG1)
  [(1->4)-beta-D-glucosyl](n) + UDP-alpha-D-glucose = [(1->4)-beta-D-glucosyl](n+1) + UDP + H(+) [RHEA:19929]
Other members. Genes: BMULJ_01314 (A0A0H3KIU6), BMULJ_01316 (A0A0H3KMQ6)
